Organism: Helicobacter fennelliae MRY12-0050. Proteins placed by automatic annotation (unreviewed entries).

Member: dTDP-4-dehydrorhamnose 3,5-epimerase (EC 5.1.3.13). Genes: HFN_1680 (T1DUZ3)
  dTDP-4-dehydro-6-deoxy-alpha-D-glucose = dTDP-4-dehydro-beta-L-rhamnose [RHEA:16969]

Pathway: dTDP-L-rhamnose biosynthesis (carbohydrate biosynthesis) in Helicobacter fennelliae MRY12-0050.
